Organism: Secundilactobacillus similis DSM 23365 = JCM 2765. Proteins placed by automatic annotation (unreviewed entries).

Sub-pathway: N(2)-acetyl-L-ornithine from L-glutamate
Step 1 of 4: amino-acid N-acetyltransferase (EC 2.3.1.1); glutamate N-acetyltransferase (EC 2.3.1.35). Genes: argJ (FD14_GL000809, A0A0R2F1B8)
  L-glutamate + acetyl-CoA = N-acetyl-L-glutamate + CoA + H(+) [RHEA:24292]
  N(2)-acetyl-L-ornithine + L-glutamate = N-acetyl-L-glutamate + L-ornithine [RHEA:15349]
Step 2 of 4: acetylglutamate kinase (EC 2.7.2.8). Genes: argB (FD14_GL000808, A0A0R2F1H9)
  N-acetyl-L-glutamate + ATP = N-acetyl-L-glutamyl 5-phosphate + ADP [RHEA:14629]
Step 3 of 4: N-acetyl-gamma-glutamyl-phosphate reductase (EC 1.2.1.38). Genes: argC (FD14_GL000810, A0A0R2FAN3)
  N-acetyl-L-glutamate 5-semialdehyde + phosphate + NADP(+) = N-acetyl-L-glutamyl 5-phosphate + NADPH + H(+) [RHEA:21588]

Sub-pathway: carbamoyl phosphate from bicarbonate
Step 1 of 1: carbamoyl-phosphate synthase (glutamine-hydrolyzing) (EC 6.3.5.5). Genes: carA (FD14_GL001635, A0A0R2EUP9), carA (FD14_GL002064, A0A0R2FCY5)
  hydrogencarbonate + L-glutamine + 2 ATP + H2O = carbamoyl phosphate + L-glutamate + 2 ADP + phosphate + 2 H(+) [RHEA:18633]
  L-glutamine + H2O = L-glutamate + NH4(+) [RHEA:15889]

Sub-pathway: L-arginine from L-ornithine and carbamoyl phosphate
Step 2 of 3: argininosuccinate synthase (EC 6.3.4.5). Genes: argG (FD14_GL003003, A0A0R2FCC6)
  L-citrulline + L-aspartate + ATP = 2-(N(omega)-L-arginino)succinate + AMP + diphosphate + H(+) [RHEA:10932]
Step 3 of 3: argininosuccinate lyase (EC 4.3.2.1). Genes: argH (FD14_GL003004, A0A0R2FMH4)
  2-(N(omega)-L-arginino)succinate = fumarate + L-arginine [RHEA:24020]

Not placed at a step:
Other members. Genes: argR (FD14_GL002478, A0A0R2EMW0), argR (FD14_GL001815, A0A0R2FD66)

Pathway: L-arginine biosynthesis (amino-acid biosynthesis) in Secundilactobacillus similis DSM 23365 = JCM 2765.
